Selenocysteinyl-tRNA(Sec) biosynthesis in Enterococcus ureasiticus

Class: Aminoacyl-tRNA biosynthesis. Proteins placed by automatic annotation (unreviewed entries).

Sub-pathway: L-seryl-tRNA(Sec) from L-serine and tRNA(Sec)
Step 1 of 1: serine--tRNA ligase (EC 6.1.1.11). Genes: serS (BCR21_13970, A0A1E5GCL9)
  tRNA(Ser) + L-serine + ATP = L-seryl-tRNA(Ser) + AMP + diphosphate + H(+) [RHEA:12292]
  tRNA(Sec) + L-serine + ATP = L-seryl-tRNA(Sec) + AMP + diphosphate + H(+) [RHEA:42580]
